Protein modification > phosphorylation > TKL protein kinase superfamily > protein kinase (LRR-IV)
Oryza alta, MapMan bin assignment (PLAZA 5.0)

Identifier: 18.4.1.4
Parent bin: Protein modification > phosphorylation > TKL protein kinase superfamily

Genes assigned to this bin (6):
- GWHGAZTO036796
- GWHGAZTO046469
- GWHGAZTO003494
- GWHGAZTO093373
- GWHGAZTO055853
- GWHGAZTO085696
